# One carbon pool by folate - Corynebacterium vitaeruminis
KEGG pathway cvt00670
Organism: Corynebacterium vitaeruminis (Prokaryotes > Bacteria > Actinomycetota > Corynebacterium)
Genes are placed on KEGG's reference pathway by orthology. The organism may not use every step.
Class: Metabolism > Metabolism of cofactors and vitamins

C1-unit interconversion, prokaryotes (module M00140, complete in this genome):
1) Tetrahydrofolate <=> 5,10-Methylenetetrahydrofolate. 5,10-Methylenetetrahydrofolate + Glycine + H2O <=> Tetrahydrofolate + L-Serine (R00945, EC 2.1.2.1). Catalysed by glycine hydroxymethyltransferase: glyA (B843_05000).
2) 5,10-Methylenetetrahydrofolate <=> 5,10-Methenyltetrahydrofolate. 5,10-Methylenetetrahydrofolate + NADP+ <=> 5,10-Methenyltetrahydrofolate + NADPH (R01220, EC 1.5.1.5). Catalysed by methylenetetrahydrofolate dehydrogenase (NADP+) / methenyltetrahydrofolate cyclohydrolase: B843_02780.
3) 5,10-Methenyltetrahydrofolate <=> 10-Formyltetrahydrofolate. 5,10-Methenyltetrahydrofolate + H2O <=> 10-Formyltetrahydrofolate + H+ (R01655, EC 3.5.4.9). Catalysed by methylenetetrahydrofolate dehydrogenase (NADP+) / methenyltetrahydrofolate cyclohydrolase: B843_02780.
4) 10-Formyltetrahydrofolate <=> Tetrahydrofolate. Tetrahydrofolate + Formate + ATP <=> ADP + Orthophosphate + 10-Formyltetrahydrofolate (R00943, EC 6.3.4.3). Catalysed by formate--tetrahydrofolate ligase: B843_07075.

Further reactions:
  5-Methyltetrahydrofolate <=> Tetrahydrofolate. 5-Methyltetrahydrofolate + L-Homocysteine <=> Tetrahydrofolate + L-Methionine (R00946, EC 2.1.1.13). Catalysed by 5-methyltetrahydrofolate--homocysteine methyltransferase: B843_07125.
  Tetrahydrofolate <=> 5,10-Methylenetetrahydrofolate. [Protein]-S8-aminomethyldihydrolipoyllysine + Tetrahydrofolate <=> Dihydrolipoylprotein + 5,10-Methylenetetrahydrofolate + Ammonia (R04125, EC 2.1.2.10). Catalysed by glycine cleavage system T protein (aminomethyltransferase): B843_09180.
  5,10-Methylenetetrahydrofolate <=> Dihydrofolate. dUMP + 5,10-Methylenetetrahydrofolate <=> Dihydrofolate + dTMP (R02101, EC 2.1.1.45). Catalysed by thymidylate synthase: thyA (B843_04350).
  Dihydrofolate <=> Tetrahydrofolate. Tetrahydrofolate + NAD+ <=> Dihydrofolate + NADH + H+ (R00936, EC 1.5.1.3). Catalysed by dihydrofolate reductase: B843_04345.
  Dihydrofolate <=> Tetrahydrofolate. Tetrahydrofolate + NADP+ <=> Dihydrofolate + NADPH + H+ (R00939, EC 1.5.1.3). Catalysed by dihydrofolate reductase: B843_04345.
  5,10-Methylenetetrahydrofolate <=> Tetrahydrofolate. 5,10-Methylenetetrahydrofolate + dUMP + NADPH + H+ <=> Tetrahydrofolate + dTMP + NADP+ (R06613, EC 2.1.1.148). Catalysed by thymidylate synthase (FAD): thyX (B843_08180).
  5,10-Methylenetetrahydrofolate => 5-Methyltetrahydrofolate. 5-Methyltetrahydrofolate + NAD+ <=> 5,10-Methylenetetrahydrofolate + NADH + H+ (R07168, EC 1.5.1.54). Catalysed by methylenetetrahydrofolate reductase (NADH): B843_09025.
  5,10-Methenyltetrahydrofolate => Folinic acid. Folinic acid <=> 5,10-Methenyltetrahydrofolate + H2O (R02300, EC 2.1.2.10). Catalysed by glycine cleavage system T protein (aminomethyltransferase): B843_09180.
  Folinic acid => 5,10-Methenyltetrahydrofolate. ATP + Folinic acid + H+ <=> ADP + Orthophosphate + 5,10-Methenyltetrahydrofolate (R02301, EC 6.3.3.2). Catalysed by 5-formyltetrahydrofolate cyclo-ligase: B843_04590.
  5,10-Methenyltetrahydrofolate => Tetrahydrofolate. 5'-Phosphoribosylglycinamide + 5,10-Methenyltetrahydrofolate + H2O <=> 5'-Phosphoribosyl-N-formylglycinamide + Tetrahydrofolate (R04326, EC 2.1.2.2). Catalysed by phosphoribosylglycinamide formyltransferase 1: purN (B843_04435).
  10-Formyltetrahydrofolate => Tetrahydrofolate. L-Methionyl-tRNA + 10-Formyltetrahydrofolate <=> Tetrahydrofolate + N-Formylmethionyl-tRNA (R03940, EC 2.1.2.9). Catalysed by methionyl-tRNA formyltransferase: fmt (B843_07480).
  10-Formyltetrahydrofolate <=> Tetrahydrofolate. 10-Formyltetrahydrofolate + 5'-Phosphoribosylglycinamide <=> Tetrahydrofolate + 5'-Phosphoribosyl-N-formylglycinamide (R04325, EC 2.1.2.2). Catalysed by phosphoribosylglycinamide formyltransferase 1: purN.
  10-Formyltetrahydrofolate <=> Tetrahydrofolate. 10-Formyltetrahydrofolate + 1-(5'-Phosphoribosyl)-5-amino-4-imidazolecarboxamide <=> Tetrahydrofolate + 1-(5'-Phosphoribosyl)-5-formamido-4-imidazolecarboxamide (R04560, EC 2.1.2.3). Catalysed by phosphoribosylaminoimidazolecarboxamide formyltransferase / IMP cyclohydrolase: purH (B843_04440).
  Folate => Tetrahydrofolate. Tetrahydrofolate + 2 NAD+ <=> Folate + 2 NADH + 2 H+ (R00937, EC 1.5.1.3). Catalysed by dihydrofolate reductase: B843_04345.
  Folate => Tetrahydrofolate. Tetrahydrofolate + 2 NADP+ <=> Folate + 2 NADPH + 2 H+ (R00940, EC 1.5.1.3). Catalysed by dihydrofolate reductase: B843_04345.
  Folate <=> Dihydrofolate. Dihydrofolate + NAD+ <=> Folate + NADH + H+ (R02235, EC 1.5.1.3). Catalysed by dihydrofolate reductase: B843_04345.
  Folate <=> Dihydrofolate. Dihydrofolate + NADP+ <=> Folate + NADPH + H+ (R02236, EC 1.5.1.3). Catalysed by dihydrofolate reductase: B843_04345.

Modules complete in this genome:
  Tetrahydrofolate biosynthesis, GTP => THF (M00126)
  C1-unit interconversion, prokaryotes (M00140)
  Glycine cleavage system (M00621)
